L-proline biosynthesis in Kribbella flavida DSM 17836

Class: Amino-acid biosynthesis. Proteins placed by automatic annotation (unreviewed entries).

Sub-pathway: L-glutamate 5-semialdehyde from L-glutamate
Step 1 of 2: glutamate 5-kinase (EC 2.7.2.11). Genes: proB (Kfla_2325, D2PUT5)
  L-glutamate + ATP = L-glutamyl 5-phosphate + ADP [RHEA:14877]
Step 2 of 2: glutamate-5-semialdehyde dehydrogenase (EC 1.2.1.41). Genes: proA (Kfla_2327, D2PUT7)
  L-glutamate 5-semialdehyde + phosphate + NADP(+) = L-glutamyl 5-phosphate + NADPH + H(+) [RHEA:19541]

Sub-pathway: L-proline from L-glutamate 5-semialdehyde
Step 1 of 1: pyrroline-5-carboxylate reductase (EC 1.5.1.2). Genes: proC (Kfla_6400, D2PX18)
  L-proline + NAD(+) = (S)-1-pyrroline-5-carboxylate + NADH + 2 H(+) [RHEA:14105]
  L-proline + NADP(+) = (S)-1-pyrroline-5-carboxylate + NADPH + 2 H(+) [RHEA:14109]
